Pathway: Benzoate degradation - Mycobacterium tuberculosis H37Rv
KEGG pathway mtv00362
Organism: Mycobacterium tuberculosis H37Rv (Prokaryotes > Bacteria > Actinomycetota > Mycobacterium)
The steps and any description are KEGG's general ones. This genome's genes are matched to them by orthology.
Class: Metabolism > Xenobiotics biodegradation and metabolism

## Reactions
Cyclohexane-1-carboxylate => trans-4-Hydroxycyclohexanecarboxylate. Cyclohexane-1-carboxylate + 2 Reduced ferredoxin + Oxygen + 2 H+ <=> trans-4-Hydroxycyclohexanecarboxylate + 2 Oxidized ferredoxin + H2O (R13327, EC 1.14.15.40). Catalysed by 3-phenylpropionate/trans-cinnamate dioxygenase ferredoxin reductase component: RVBD_1869c.
2-Hydroxy-2,4-pentadienoate => 4-Hydroxy-2-oxopentanoate. 2-Hydroxy-2,4-pentadienoate + H2O <=> 4-Hydroxy-2-oxopentanoate (R02601, EC 4.2.1.80). Catalysed by 2-keto-4-pentenoate hydratase: RVBD_3536c.
4-Hydroxy-2-oxopentanoate => Acetaldehyde + Pyruvate. Acetaldehyde + Pyruvate <=> 4-Hydroxy-2-oxopentanoate (R00750, EC 4.1.3.39). Catalysed by 4-hydroxy 2-oxovalerate aldolase: RVBD_3469c, RVBD_3534c.
Acetaldehyde <=> Acetyl-CoA. Acetaldehyde + CoA + NAD+ <=> Acetyl-CoA + NADH + H+ (R00228, EC 1.2.1.10). Catalysed by acetaldehyde dehydrogenase: RVBD_3535c.
3-Oxoadipyl-CoA => Succinyl-CoA + Acetyl-CoA. Succinyl-CoA + Acetyl-CoA <=> CoA + 3-Oxoadipyl-CoA (R00829, EC 2.3.1.16). Catalysed by acetyl-CoA acyltransferase: RVBD_2790c, RVBD_3546, RVBD_3556c.
2-Carboxy-2,5-dihydro-5-oxofuran-2-acetate <=> 2-Oxo-2,3-dihydrofuran-5-acetate. 2-Carboxy-2,5-dihydro-5-oxofuran-2-acetate <=> 2-Oxo-2,3-dihydrofuran-5-acetate + CO2 (R03470, EC 4.1.1.44). Catalysed by 4-carboxymuconolactone decarboxylase: RVBD_0771.
3-Hydroxypimeloyl-CoA => 3-Oxopimeloyl-CoA. 3-Hydroxypimeloyl-CoA + NAD+ <=> 3-Oxopimeloyl-CoA + NADH + H+ (R05305, EC 1.1.1.35). Catalysed by 3-hydroxyacyl-CoA dehydrogenase / enoyl-CoA hydratase / 3-hydroxybutyryl-CoA epimerase: RVBD_0860.
3-Oxopimeloyl-CoA => Glutaryl-CoA. 3-Oxopimeloyl-CoA + CoA <=> Glutaryl-CoA + Acetyl-CoA (R05586, EC 2.3.1.16). Catalysed by acetyl-CoA acyltransferase: RVBD_2790c, RVBD_3546, RVBD_3556c.
Glutaryl-CoA => Crotonoyl-CoA. Glutaryl-CoA + Electron-transferring flavoprotein <=> Crotonoyl-CoA + Reduced electron-transferring flavoprotein + CO2 (R02488, EC 1.3.8.6). Catalysed by glutaryl-CoA dehydrogenase: RVBD_0400c.
Crotonoyl-CoA => (S)-3-Hydroxybutanoyl-CoA. (S)-3-Hydroxybutanoyl-CoA <=> Crotonoyl-CoA + H2O (R03026, EC 4.2.1.17). Catalysed by enoyl-CoA hydratase: RVBD_1070c, RVBD_1472, RVBD_2486, RVBD_3039c; 3-hydroxyacyl-CoA dehydrogenase / enoyl-CoA hydratase / 3-hydroxybutyryl-CoA epimerase: RVBD_0860.
(S)-3-Hydroxybutanoyl-CoA => Acetoacetyl-CoA. (S)-3-Hydroxybutanoyl-CoA + NADP+ <=> Acetoacetyl-CoA + NADPH + H+ (R01976, EC 1.1.1.157). Catalysed by 3-hydroxybutyryl-CoA dehydrogenase: RVBD_0468, RVBD_1715.
Acetoacetyl-CoA => Acetyl-CoA. 2 Acetyl-CoA <=> CoA + Acetoacetyl-CoA (R00238, EC 2.3.1.16, 2.3.1.9). Catalysed by acetyl-CoA C-acetyltransferase: RVBD_3546, RVBD_3556c, RVBD_0243, RVBD_0859, RVBD_0914c, RVBD_1074c, RVBD_1323, RVBD_1867, RVBD_3523; acetyl-CoA acyltransferase: RVBD_2790c, RVBD_3546, RVBD_3556c.

## Compounds on the reference map, across all species
Pyruvate; Acetyl-CoA; Oxaloacetate; Acetaldehyde; Catechol; Succinyl-CoA; Phenol; 4-Hydroxybenzoate; Benzoate; 2,3-Dihydroxybenzoate; 3,4-Dihydroxybenzoate; Acetoacetyl-CoA; Benzoyl-CoA; Glutaryl-CoA; Hydroquinone; 3-Hydroxybenzoate; 2-Hydroxy-2,4-pentadienoate; 2,5-Dihydroxybenzoate; 2-Hydroxymuconate semialdehyde; 3-Oxoadipate; Crotonoyl-CoA; Pimeloyl-CoA; (S)-3-Hydroxybutanoyl-CoA; 3-Carboxy-cis,cis-muconate; 2-Carboxy-2,5-dihydro-5-oxofuran-2-acetate; Benzene; Resorcinol; 2-Maleylacetate; 3-Oxoadipyl-CoA; Glutaconyl-1-CoA; cis,cis-Muconate; 2-Hydroxymuconate; 4-Methoxybenzoate; Benzene-1,2,4-triol; 4-Hydroxybenzoyl-CoA; gamma-Oxalocrotonate; 2-Oxo-2,3-dihydrofuran-5-acetate; 4-Hydroxy-2-oxopentanoate; 2-Pyrone-4,6-dicarboxylate; 3-Hydroxy-cis,cis-muconate; 4-Oxocyclohexanecarboxylate; cis-1,2-Dihydrobenzene-1,2-diol; 4-Carboxy-4-hydroxy-2-oxoadipate; (1E,3E)-4-Hydroxybuta-1,3-diene-1,2,4-tricarboxylate; trans-4-Hydroxycyclohexanecarboxylate; (1E)-4-Oxobut-1-ene-1,2,4-tricarboxylate; 3-Carboxy-2-hydroxymuconate semialdehyde; 4-Carboxy-2-hydroxymuconate semialdehyde; 3-Carboxy-2,5-dihydro-5-oxofuran-2-acetate; 2-Hydroxy-2-hydropyrone-4,6-dicarboxylate; Parapyruvate; 4-Methylene-2-oxoglutarate; (1R,6S)-1,6-Dihydroxycyclohexa-2,4-diene-1-carboxylate; Cyclohexa-1,5-diene-1-carbonyl-CoA; 2-Aminobenzenesulfonate; 3-Sulfocatechol; 3-Hydroxypimeloyl-CoA; 3-Oxopimeloyl-CoA; 6-Carboxyhex-2-enoyl-CoA; 6-Hydroxycyclohex-1-ene-1-carbonyl-CoA; Cyclohexa-2,5-diene-1-carbonyl-CoA; Cyclohexa-1,4-diene-1-carbonyl-CoA; Cyclohex-1-ene-1-carbonyl-CoA; 2-Hydroxycyclohexane-1-carbonyl-CoA; 2-Oxocyclohexane-1-carbonyl-CoA; 6-Oxocyclohex-1-ene-1-carbonyl-CoA; Cyclohexane-1-carboxylate; Cyclohexane-1-carbonyl-CoA; 5-Carboxy-2-pentenoyl-CoA; (S)-5-Oxo-2,5-dihydrofuran-2-acetate; 3,4-Didehydroadipyl-CoA; 3,4-Didehydroadipyl-CoA semialdehyde; 2,3-Epoxy-2,3-dihydrobenzoyl-CoA; 2,6-Dihydroxybenzoate; cis-4-Hydroxycyclohexane-1-carboxylate; 4-Oxocyclohex-2-ene-1-carboxylate; 4-Oxocyclohex-2,5-dienecarboxylate

## Related pathways
Glycolysis / Gluconeogenesis; Citrate cycle (TCA cycle); Tyrosine metabolism; Phenylalanine metabolism; Chlorocyclohexane and chlorobenzene degradation; Aminobenzoate degradation; Folate biosynthesis
